Organism: Microbacterium marinum. Proteins placed by automatic annotation (unreviewed entries).

Sub-pathway: UDP from UMP (UMPK route)
Step 1 of 1: UMP kinase (EC 2.7.4.22). Genes: pyrH (BKA24_001912, A0A7W7BT35)
  UMP + ATP = UDP + ADP [RHEA:24400]

Sub-pathway: CTP from UDP
Step 2 of 2: CTP synthase (glutamine hydrolyzing) (EC 6.3.4.2). Genes: pyrG (BKA24_002391, A0A7W7BRT4)
  UTP + L-glutamine + ATP + H2O = CTP + L-glutamate + ADP + phosphate + 2 H(+) [RHEA:26426]
  UTP + NH4(+) + ATP = CTP + ADP + phosphate + 2 H(+) [RHEA:16597]
  L-glutamine + H2O = L-glutamate + NH4(+) [RHEA:15889]

Pathway: CTP biosynthesis via de novo pathway (pyrimidine metabolism) in Microbacterium marinum.
